Organism: Pedobacter hiemivivus. Proteins placed by automatic annotation (unreviewed entries).

Sub-pathway: 5-aminolevulinate from L-glutamyl-tRNA(Glu)
Step 1 of 2: glutamyl-tRNA reductase (EC 1.2.1.70). Genes: hemA (EZ444_03690, A0A4U1GT84)
  (S)-4-amino-5-oxopentanoate + tRNA(Glu) + NADP(+) = L-glutamyl-tRNA(Glu) + NADPH + H(+) [RHEA:12344]
Step 2 of 2: glutamate-1-semialdehyde 2,1-aminomutase (EC 5.4.3.8). Genes: hemL (EZ444_03705, A0A4R0NGK5)
  (S)-4-amino-5-oxopentanoate = 5-aminolevulinate [RHEA:14265]

Sub-pathway: coproporphyrinogen-III from 5-aminolevulinate
Step 1 of 4: porphobilinogen synthase (EC 4.2.1.24). Genes: hemB (EZ444_03700, A0A4R0NGK7)
  2 5-aminolevulinate = porphobilinogen + 2 H2O + H(+) [RHEA:24064]
Step 4 of 4: uroporphyrinogen decarboxylase (EC 4.1.1.37). Genes: hemE (EZ444_03725, A0A4R0NFA1)
  uroporphyrinogen III + 4 H(+) = coproporphyrinogen III + 4 CO2 [RHEA:19865]

Sub-pathway: protoporphyrinogen-IX from coproporphyrinogen-III (AdoMet route)
Step 1 of 1: coproporphyrinogen dehydrogenase (EC 1.3.98.3). Genes: hemN (EZ444_09450, A0A4U1G5V1)
  coproporphyrinogen III + 2 S-adenosyl-L-methionine = protoporphyrinogen IX + 2 5'-deoxyadenosine + 2 L-methionine + 2 CO2 [RHEA:15425]

Sub-pathway: protoporphyrin-IX from protoporphyrinogen-IX
Step 1 of 1. Genes: hemJ (EZ444_03730, A0A4R0NDY3)
  protoporphyrinogen IX + 3 A = protoporphyrin IX + 3 AH2 [RHEA:62000]

Pathway: protoporphyrin-IX biosynthesis (porphyrin-containing compound metabolism) in Pedobacter hiemivivus.
